Salinirubellus salinus ZS-35-S2
===============================

Carbohydrate-active enzymes of this genome, by CAZy family (locus or protein name [GenBank protein]).
Taxonomy ID: 1364945
Lineage: cellular organisms; Archaea; Methanobacteriati; Methanobacteriota; Stenosarchaea group; Halobacteria; Halobacteriales; Natronomonadaceae; Salinirubellus
Glycoside Hydrolases (GH) in 1 proteins; GlycosylTransferases (GT) in 41 proteins; Polysaccharide Lyases (PL) in 2 proteins; Carbohydrate Esterases (CE) in 1 proteins

GH26
  N0B31_22295 [UWM56979.1]
GT2
  N0B31_10060 [UWM56618.1]
  N0B31_19285 [UWM54246.1]
  N0B31_08355 (AglJ) [UWM56295.1]
  N0B31_08730 [UWM56366.1]
  N0B31_19680 [UWM54325.1]
  N0B31_22185 [UWM56958.1]
  N0B31_19890 [UWM54366.1]
  N0B31_11080 [UWM56817.1]
  N0B31_11360 [UWM52749.1]
  N0B31_19375 [UWM54264.1]
  N0B31_00575 [UWM54789.1]
  N0B31_05180 (fragment) [UWM56846.1]
  N0B31_01085 [UWM54886.1]
  N0B31_19345 [UWM54258.1]
GT2+CE4
  N0B31_19270 [UWM54243.1]
GT4
  N0B31_22280 [UWM56976.1]
  N0B31_00490 [UWM54772.1]
  N0B31_08755 [UWM56371.1]
  N0B31_22205 [UWM56961.1]
  N0B31_19960 [UWM54380.1]
  N0B31_19380 [UWM54265.1]
  N0B31_11380 [UWM52753.1]
  N0B31_19875 [UWM54363.1]
  N0B31_11365 [UWM52750.1]
  N0B31_19745 [UWM54338.1]
  N0B31_22170 [UWM56955.1]
  N0B31_19295 [UWM54248.1]
  N0B31_03525 [UWM55360.1]
  N0B31_14955 [UWM53433.1]
  N0B31_19955 [UWM54379.1]
  N0B31_19300 [UWM54249.1]
  N0B31_19970 [UWM54382.1]
  N0B31_03530 [UWM55361.1]
GT66
  N0B31_11395 [UWM52756.1]
  N0B31_20045 (fragment) [UWM54397.1]
  N0B31_11495 [UWM52776.1]
  N0B31_08725 [UWM56365.1]
GT75
  N0B31_05275 [UWM55696.1]
GT81
  N0B31_01120 [UWM54892.1]
GTnc
  N0B31_22290 [UWM56978.1]
  N0B31_19290 [UWM54247.1]
PL9
  N0B31_19985 [UWM54385.1]
PLnc
  N0B31_19385 [UWM54266.1]